# Protein biosynthesis > translation elongation > eEF1 aminoacyl-tRNA binding factor activity > eEF1B eEF1A-GDP-recycling complex > component eEF1B-beta/-delta

Organism: Vanilla planifolia
Source: MapMan bin assignment (PLAZA 5.0)

Genes assigned to this bin (2):
- HPP92_001658
- HPP92_020408

Identifier: 17.5.1.2.1
Parent bin: Protein biosynthesis > translation elongation > eEF1 aminoacyl-tRNA binding factor activity > eEF1B eEF1A-GDP-recycling complex
